Organism: Geodermatophilus amargosae. Proteins placed by automatic annotation (unreviewed entries).

Sub-pathway: 3,4-dihydroxybenzoate from 3-dehydroquinate
Step 2 of 2: 3-dehydroshikimate dehydratase (EC 4.2.1.118). Genes: SAMN05660657_03421 (A0A1I7BAG4)
  3-dehydroshikimate = 3,4-dihydroxybenzoate + H2O [RHEA:24848]

Pathway: 3,4-dihydroxybenzoate biosynthesis (aromatic compound metabolism) in Geodermatophilus amargosae.
